(R)-pantothenate biosynthesis in Leptospira harrisiae

Class: Cofactor biosynthesis. Proteins placed by automatic annotation (unreviewed entries).

Sub-pathway: (R)-pantoate from 3-methyl-2-oxobutanoate
Step 1 of 2: 3-methyl-2-oxobutanoate hydroxymethyltransferase (EC 2.1.2.11). Genes: panB (CH364_00300, A0A2N0AKB6)
  (6R)-5,10-methylene-5,6,7,8-tetrahydrofolate + 3-methyl-2-oxobutanoate + H2O = 2-dehydropantoate + (6S)-5,6,7,8-tetrahydrofolate [RHEA:11824]

Sub-pathway: beta-alanine from L-aspartate
Step 1 of 1: aspartate 1-decarboxylase (EC 4.1.1.11). Genes: panD (CH364_11980, A0A2N0AIE4)
  L-aspartate + H(+) = beta-alanine + CO2 [RHEA:19497]

Sub-pathway: (R)-pantothenate from (R)-pantoate and beta-alanine
Step 1 of 1: pantoate--beta-alanine ligase (AMP-forming) (EC 6.3.2.1). Genes: panC (CH364_08040, A0A2N0APK4)
  (R)-pantoate + beta-alanine + ATP = (R)-pantothenate + AMP + diphosphate + H(+) [RHEA:10912]
